Subunit: MECR
Organism: Homo sapiens

Predicted complexes listed under this subunit:
CAVIN2, MECR, DMRT1 [hu.MAP3]